A KEGG organism pathway
Organism: Shewanella eurypsychrophilus (Prokaryotes > Bacteria > other Gammaproteobacteria > Shewanella)
Derived from the reference map by orthology, which does not show that the pathway is active here.

## Reactions
* 1-Hydroxymethylnaphthalene => 1-Naphthaldehyde. 1-Hydroxymethylnaphthalene + NAD+ <=> 1-Naphthaldehyde + NADH + H+ (R06917, EC 1.1.1.1). Catalysed by S-(hydroxymethyl)glutathione dehydrogenase / alcohol dehydrogenase: FM038_005890; acetaldehyde dehydrogenase / alcohol dehydrogenase: adhE (FM038_012775); alcohol dehydrogenase: yiaY (FM038_006540), FM038_023195.
* (2-Naphthyl)methanol => 2-Naphthaldehyde. (2-Naphthyl)methanol + NAD+ <=> 2-Naphthaldehyde + NADH + H+ (R06927, EC 1.1.1.1). Catalysed by S-(hydroxymethyl)glutathione dehydrogenase / alcohol dehydrogenase: FM038_005890; acetaldehyde dehydrogenase / alcohol dehydrogenase: adhE; alcohol dehydrogenase: yiaY, FM038_023195.

The pathway described above: Naphthalene degradation - Shewanella eurypsychrophilus
KEGG pathway seur00626
Class: Metabolism > Xenobiotics biodegradation and metabolism
